# Streptomycin biosynthesis - Komagataeibacter sucrofermentans
KEGG pathway ksu00521
Organism: Komagataeibacter sucrofermentans (Prokaryotes > Bacteria > Alphaproteobacteria > Komagataeibacter)
Projected from a reference pathway through KEGG orthologs, so not all of it need apply to this organism.
Class: Metabolism > Biosynthesis of other secondary metabolites

[dTDP-L-Rha biosynthesis, Glc-1P => dTDP-L-Rha (module M00793, complete in this genome)]
Step 1: D-Glucose 1-phosphate => dTDP-glucose. dTTP + D-Glucose 1-phosphate <=> Diphosphate + dTDP-glucose (R02328, EC 2.7.7.24). Catalysed by glucose-1-phosphate thymidylyltransferase: rfbA (ACM0P6_13905).
Step 2: dTDP-glucose => dTDP-4-oxo-6-deoxy-D-glucose. dTDP-glucose <=> dTDP-4-oxo-6-deoxy-D-glucose + H2O (R06513, EC 4.2.1.46). Catalysed by dTDP-glucose 4,6-dehydratase: rfbB (ACM0P6_13900).
Step 3: dTDP-4-oxo-6-deoxy-D-glucose <=> dTDP-4-dehydro-beta-L-rhamnose (R06514, EC 5.1.3.13). Catalysed by dTDP-4-dehydrorhamnose 3,5-epimerase: rfbC (ACM0P6_09590), rfbC (ACM0P6_13805).
Step 4: dTDP-4-dehydro-beta-L-rhamnose => dTDP-L-rhamnose. dTDP-L-rhamnose + NADP+ <=> dTDP-4-dehydro-beta-L-rhamnose + NADPH + H+ (R02777, EC 1.1.1.133). Catalysed by dTDP-4-dehydrorhamnose reductase: rfbD (ACM0P6_13800).

[Further reactions]
  D-Glucose 1-phosphate <=> D-Glucose 6-phosphate (R08639, EC 5.4.2.2). Catalysed by phosphoglucomutase: pgm (ACM0P6_03090).
  1D-myo-Inositol 3-phosphate => myo-Inositol. 1D-myo-Inositol 3-phosphate + H2O <=> myo-Inositol + Orthophosphate (R01187, EC 3.1.3.25). Catalysed by myo-inositol-1(or 4)-monophosphatase: ACM0P6_00225, ACM0P6_10990.
  D-Glucose => D-Glucose 6-phosphate. ATP + D-Glucose <=> ADP + D-Glucose 6-phosphate (R00299, EC 2.7.1.2). Catalysed by glucokinase: glk (ACM0P6_13515).

[Modules complete in this genome]
  dTDP-L-Rha biosynthesis, Glc-1P => dTDP-L-Rha (M00793)
